A KEGG organism pathway
Organism: Pusillimonas sp. T7-7 (Prokaryotes > Bacteria > Betaproteobacteria > Pusillimonas)
Projected from a reference pathway through KEGG orthologs, so not all of it need apply to this organism.
Only part of this genome's gene assignments is listed here.

[Genes]
PT7_1135: general secretion pathway protein C [K02452]
PT7_1144: general secretion pathway protein D [K02453]
PT7_1145: general secretion pathway protein E [K02454; EC 7.4.2.8]
PT7_1146: general secretion pathway protein F [K02455]
PT7_1136: general secretion pathway protein G [K02456]
PT7_1137: general secretion pathway protein H [K02457]
PT7_1138: general secretion pathway protein I [K02458]
PT7_1139: general secretion pathway protein J [K02459]
PT7_1140: general secretion pathway protein K [K02460]
PT7_1141: general secretion pathway protein L [K02461]
PT7_1142: general secretion pathway protein M [K02462]
PT7_0021: preprotein translocase subunit SecA [K03070; EC 7.4.2.8]
PT7_3323: preprotein translocase subunit SecB [K03071]
PT7_2069: preprotein translocase subunit SecD [K03072]
PT7_2914: preprotein translocase subunit SecE [K03073]
PT7_2070: preprotein translocase subunit SecF [K03074]
PT7_1848: preprotein translocase subunit SecG [K03075]
PT7_2871: preprotein translocase subunit SecY [K03076]
PT7_2178: signal recognition particle subunit SRP54 [K03106; EC 3.6.5.4]
PT7_3624: fused signal recognition particle receptor [K03110]
PT7_3113: sec-independent protein translocase protein TatA [K03116]
PT7_3112: sec-independent protein translocase protein TatB [K03117]
PT7_3111: sec-independent protein translocase protein TatC [K03118]
PT7_2068: preprotein translocase subunit YajC [K03210]
PT7_2939: YidC/Oxa1 family membrane protein insertase [K03217]
PT7_0352: type VI secretion system protein VasD [K11906]
PT7_3391: outer membrane protein [K12340]

Name of this pathway: Bacterial secretion system - Pusillimonas sp. T7-7
KEGG pathway put03070
Class: Environmental Information Processing > Membrane transport
